Toluene degradation - Marinomonas primoryensis
KEGG pathway mpri00623
Organism: Marinomonas primoryensis (Prokaryotes > Bacteria > other Gammaproteobacteria > Marinomonas)
The steps and any description are KEGG's general ones. This genome's genes are matched to them by orthology.
Class: Metabolism > Xenobiotics biodegradation and metabolism

[Reactions]
- 3-Cresol => 2,3-Dihydroxytoluene. 3-Cresol + Oxygen + NADPH + H+ <=> 2,3-Dihydroxytoluene + NADP+ + H2O (R03566, EC 1.14.13.7). Catalysed by phenol 2-monooxygenase (NADPH): MP3633_1126.
- 3-Chloro-2-methyldienelactone => 3-Chloro-2-methylmaleylacetate. 3-Chloro-2-methyldienelactone + H2O <=> 3-Chloro-2-methylmaleylacetate (R09220, EC 3.1.1.45). Catalysed by carboxymethylenebutenolidase: MP3633_2241, MP3633_0973.
- 2-Chloro-5-methyl-cis-dienelactone => 2-Chloro-5-methylmaleylacetate. 2-Chloro-5-methyl-cis-dienelactone + H2O <=> 2-Chloro-5-methylmaleylacetate (R09222, EC 3.1.1.45). Catalysed by carboxymethylenebutenolidase: MP3633_2241, MP3633_0973.
